Ribosome 30S subunit in Candidatus Nanosynbacter lyticus TM7x

Genome GCF_000803625.1 (Other_Bacteria); 20 of 21 orthologous groups present.

- RpsA, Ribosomal protein S1 (COG0539): TM7x_RS00675 (WP_039327968.1, 357 aa)
- RpsB, Ribosomal protein S2 (COG0052): TM7x_RS00885 (WP_039327987.1, 242 aa)
- RpsC, Ribosomal protein S3 (COG0092): TM7x_RS04050 (WP_039327413.1, 211 aa)
- RpsD, Ribosomal protein S4 or related protein (COG0522): TM7x_RS01795 (WP_039327362.1, 206 aa)
- RpsE, Ribosomal protein S5 (COG0098): TM7x_RS01840 (WP_039328103.1, 166 aa)
- RpsF, Ribosomal protein S6 (COG0360): TM7x_RS00365 (WP_052198769.1, 117 aa)
- RpsG, Ribosomal protein S7 (COG0049): TM7x_RS02030 (WP_039327445.1, 159 aa)
- RpsH, Ribosomal protein S8 (COG0096): TM7x_RS01880 (WP_052198823.1, 131 aa)
- RpsI, Ribosomal protein S9 (COG0103): TM7x_RS01775 (WP_039327349.1, 132 aa)
- RpsJ, Ribosomal protein S10 (COG0051): TM7x_RS01960 (WP_039327423.1, 105 aa)
- RpsK, Ribosomal protein S11 (COG0100): TM7x_RS01800 (WP_039327366.1, 129 aa)
- RpsL, Ribosomal protein S12 (COG0048): TM7x_RS02035 (WP_039327447.1, 137 aa)
- RpsM, Ribosomal protein S13 (COG0099): TM7x_RS01805 (WP_039327369.1, 128 aa)
- RpsN, Ribosomal protein S14 (COG0199): TM7x_RS01885 (WP_039327398.1, 89 aa)
- RpsO, Ribosomal protein S15P/S13E (COG0184): TM7x_RS00325 (WP_039326777.1, 88 aa)
- RpsP, Ribosomal protein S16 (COG0228): TM7x_RS02780 (WP_052198846.1, 116 aa)
- RpsQ, Ribosomal protein S17 (COG0186): TM7x_RS01905 (WP_039327407.1, 103 aa)
- RpsR, Ribosomal protein S18 (COG0238): TM7x_RS00375 (WP_039326792.1, 65 aa)
- RpsS, Ribosomal protein S19 (COG0185): TM7x_RS01930 (WP_039327416.1, 88 aa)
- RpsT, Ribosomal protein S20 (COG0268): TM7x_RS04205 (WP_082001314.1, 122 aa)
Not found in this genome: RpsU (COG0828)
